# Glutathione metabolism - Desulfomarina profundi
KEGG pathway dbk00480
Organism: Desulfomarina profundi (Prokaryotes > Bacteria > Thermodesulfobacteriota > Desulfomarina)
Derived from the reference map by orthology, which does not show that the pathway is active here.
Class: Metabolism > Metabolism of other amino acids

Glutathione biosynthesis, glutamate => glutathione (module M00118, partly present):
1) L-Glutamate => gamma-L-Glutamyl-L-cysteine. ATP + L-Glutamate + L-Cysteine <=> ADP + Orthophosphate + gamma-L-Glutamyl-L-cysteine (R00894, EC 6.3.2.2). Catalysed by glutamate---cysteine ligase / carboxylate-amine ligase: DGMP_08680.
2) gamma-L-Glutamyl-L-cysteine => Glutathione. ATP + gamma-L-Glutamyl-L-cysteine + Glycine <=> ADP + Orthophosphate + Glutathione (R00497, EC 6.3.2.3). Catalysed by glutathione synthase: DGMP_28140.

Further reactions:
* 5-Oxoproline => L-Glutamate. ATP + 5-Oxoproline + 2 H2O <=> ADP + Orthophosphate + L-Glutamate (R00251, EC 3.5.2.9). Catalysed by 5-oxoprolinase (ATP-hydrolysing): DGMP_30610.
* Glutathione => Cys-Gly + L-Glutamate. Glutathione + H2O <=> Cys-Gly + L-Glutamate (R00494, EC 3.4.19.13). Catalysed by gamma-glutamyltranspeptidase / glutathione hydrolase: ggt (DGMP_08690).
* Cys-Gly => Glycine + L-Cysteine. Cys-Gly + H2O <=> L-Cysteine + Glycine (R00899, EC 3.4.11.1, 3.4.11.2). Catalysed by leucyl aminopeptidase: pepA (DGMP_14400); aminopeptidase N: pepN (DGMP_14650).
* Glutathione + L-Amino acid => (5-L-Glutamyl)-L-amino acid + Cys-Gly. Glutathione + L-Amino acid <=> Cys-Gly + (5-L-Glutamyl)-L-amino acid (R01262, EC 2.3.2.2). Catalysed by gamma-glutamyltranspeptidase / glutathione hydrolase: ggt.
* R-S-Glutathione => R-S-Cysteinylglycine + L-Glutamate. R-S-Glutathione + H2O <=> R-S-Cysteinylglycine + L-Glutamate (R03916, EC 2.3.2.2). Catalysed by gamma-glutamyltranspeptidase / glutathione hydrolase: ggt.
* R-S-Cysteinylglycine => S-Substituted L-cysteine + Glycine. R-S-Cysteinylglycine + H2O <=> S-Substituted L-cysteine + Glycine (R04951, EC 3.4.11.1, 3.4.11.2). Catalysed by leucyl aminopeptidase: pepA; aminopeptidase N: pepN.
* NADP+ => NADPH. Isocitrate + NADP+ <=> 2-Oxoglutarate + CO2 + NADPH + H+ (R00267, EC 1.1.1.42). Catalysed by isocitrate dehydrogenase: DGMP_01760.

Compounds on the reference map, across all species:
NADPH; NADP+; Acetyl-CoA; L-Glutamate; Glycine; Glutathione; Ascorbate; L-Ornithine; L-Cysteine; Glutathione disulfide; Putrescine; L-Amino acid; Spermidine; gamma-L-Glutamyl-L-cysteine; Spermine; RX; Cys-Gly; Cadaverine; 5-Oxoproline; Trypanothione; R-S-Glutathione; Trypanothione disulfide; Bis-gamma-glutamylcystine; (5-L-Glutamyl)-L-amino acid; Dehydroascorbate; S-Substituted L-cysteine; S-Substituted N-acetyl-L-cysteine; R-S-Cysteinylglycine; Glutathionylspermidine; Glutathionylspermine; Bis(glutathionyl)spermine; Bis(glutathionyl)spermine disulfide; Aminopropylcadaverine; Glutathionylaminopropylcadaverine; Homotrypanothione; Homotrypanothione disulfide; Tryparedoxin; Tryparedoxin disulfide

Related pathways:
* Arginine biosynthesis; Alanine, aspartate and glutamate metabolism; Cysteine and methionine metabolism; Taurine and hypotaurine metabolism; Cyanoamino acid metabolism
